Reactions with no subsystem in unclassified Lachnospiraceae (metagenomic species pangenome msp_1020) (part 1 of 3)
Subsystem of Gut microbiome atlas model msp_1020, a genome-scale metabolic model of unclassified Lachnospiraceae (metagenomic species pangenome msp_1020). It holds 525 reactions.

1. CoA:NAD+ oxidoreductase (rxn00067), EC 1.8.1.14
   NADH + H+ + CoA-disulfide -> NAD + 2 CoA  (cytosol)

2. Triphosphate phosphohydrolase (rxn00106), EC 3.6.1.25, 3.6.1.1
   Phosphate + PPi -> H2O + Triphosphate  (cytosol)

3. ATP:polyphosphate phosphotransferase (rxn00104), EC 2.7.4.1
   ADP + H+ + Triphosphate -> ATP + PPi  (cytosol)

4. adenylate kinase (Inorganic triphosphate) (rxn10052), EC 2.7.4.3
   AMP + H+ + Triphosphate <-> ADP + PPi  (cytosol)

5. Adenosine 3',5'-bisphosphate 3'(2')-phosphohydrolase (rxn00137), EC 3.1.3.7
   H2O + Adenosine 3-5-bisphosphate -> Phosphate + AMP + H+  (cytosol)

6. S-Adenosyl-L-homocysteine aminohydrolase (rxn00142), EC 3.5.4.28
   NH3 + S-Inosyl-L-homocysteine -> H2O + S-Adenosyl-homocysteine + H+  (cytosol)

7. S-Adenosyl-L-methionine:uroporphyrin-III C-methyltransferase (rxn02776), EC 2.1.1.107
   2 S-Adenosyl-L-methionine + 2 H+ + Uroporphyrin III <-> 2 S-Adenosyl-homocysteine + Sirohydrochlorin  (cytosol)

8. uroporphyrinogen methyltransferase (rxn09557), EC 2.1.1.107
   2 S-Adenosyl-L-methionine + UroporphyrinogenIII <-> 2 S-Adenosyl-homocysteine + 4 H+ + Sirohydrochlorin  (cytosol)

9. S-adenosyl-L-methionine:dTDP-3-amino-3,4,6-trideoxy-D-glucoseN-methyltransferase (dTDP-D-desosamine-forming) (rxn14328), EC 2.1.1.-
   2 S-Adenosyl-L-methionine + dTDP-3-amino-3,4,6-trideoxy-D-glucose <-> 2 S-Adenosyl-homocysteine + dTDP-alpha-D-desosamine  (cytosol)

10. sirohydrochlorin ferrochelatase (rxn12221)
   Fe2+ + Sirohydrochlorin <-> 2 H+ + Siroheme  (cytosol)

11. Biomass_Bacteria
   54.613 H2O + 59.98 ATP + 0.001787 NAD + 4.5e-05 NADH + 0.000335 NADPH + 0.000112 NADP + 0.000168 CoA + 0.01128 NH3 + 0.000223 FAD + 0.000223 Pyridoxal phosphate + 0.000223 S-Adenosyl-L-methionine + 0.000279 Acetyl-CoA + 0.2557 L-Glutamate + 0.000223 Heme + 0.003008 Mn2+ + 0.5953 Glycine + 0.003008 Zn2+ + 0.4991 L-Alanine + 0.2091 GTP + 0.3334 L-Lysine + 0.2342 L-Aspartate + 0.000223 GSH + 0.00376 Sulfate + 0.2874 L-Arginine + 0.1298 CTP + 0.2557 L-Glutamine + 0.2097 L-Serine + 0.000223 TPP + 0.003008 Cu2+ + 0.1493 L-Methionine + 0.1401 UTP + 0.004512 Ca2+ + 0.05523 L-Tryptophan + 0.18 L-Phenylalanine + 0.134 L-Tyrosine + 3.1e-05 Malonyl-CoA + 9.8e-05 Succinyl-CoA + 0.08899 L-Cysteine + 0.000223 Tetrahydrofolate + 0.004512 Cl- + 0.4378 L-Leucine + 0.02481 dATP + 0.03327 Putrescine + 0.0921 L-Histidine + 0.000223 5-10-Methylenetetrahydrofolate + 0.2148 L-Proline + 0.2342 L-Asparagine + 0.003008 Co2+ + 0.4119 L-Valine + 0.2465 L-Threonine + 0.000223 10-Formyltetrahydrofolate + 0.000223 Chorismate + 0.000223 Riboflavin + 0.02561 dGTP + 0.007519 Mg + 0.006744 Spermidine + 0.2823 L-Isoleucine + 0.000223 5-Methyltetrahydrofolate + 0.02561 dCTP + 0.02481 TTP + 0.000223 Siroheme + 5.5e-05 Bactoprenyl diphosphate + 0.006767 Fe2+ + 0.006767 fe3 + 0.001345 two linked disacharide tripeptide murein units (uncrosslinked, middle of chain) + 0.000605 two disacharide linked murein units, tripeptide crosslinked tetrapeptide (A2pm->D-ala) (middle of chain) + 0.005381 two linked disacharide tetrapeptide murein units (uncrosslinked, middle of chain) + 0.005448 two disacharide linked murein units, tetrapeptide corsslinked tetrapeptide (A2pm->D-ala) (middle of chain) + 0.000673 three disacharide linked murein units (tetrapeptide crosslinked tetrapeptide (A2pm->D-ala) & tetrapeptide corsslinked tetrapeptide (A2pm->D-ala)) (middle of chain) -> 59.81 ADP + 58.8062 Phosphate + 0.7498 PPi + 59.81 H+ + Biomass  (cytosol)

12. ATP:D-fructose 6-phosphotransferase (rxn00547), EC 2.7.1.1, 2.7.1.4
   ATP + D-Fructose -> ADP + D-fructose-6-phosphate  (cytosol)

13. Pyrophosphate:D-fructose-6-phosphate 1-phosphotransferase (rxn00551), EC 2.7.1.90
   PPi + D-fructose-6-phosphate -> Phosphate + H+ + D-fructose-1,6-bisphosphate  (cytosol)

14. CTP:D-fructose-6-phosphate 1-phosphotransferase (rxn00554), EC 2.7.1.11
   CTP + D-fructose-6-phosphate -> CDP + D-fructose-1,6-bisphosphate  (cytosol)

15. CTP:pyruvate O2-phosphotransferase (rxn00411), EC 2.7.1.40
   Phosphoenolpyruvate + CDP -> Pyruvate + CTP  (cytosol)

16. Cystathionine L-homocysteine-lyase (deaminating) (rxn00950), EC 4.4.1.8
   H2O + Cystathionine <-> NH3 + Pyruvate + Homocysteine  (cytosol)

17. 2-Acetolactate pyruvate-lyase (carboxylating) (rxn02185), EC 2.2.1.6
   TPP + ALCTT <-> Pyruvate + 2-Hydroxyethyl-ThPP  (cytosol)

18. rxn05938, EC 1.2.7.1
   CoA + Pyruvate + Oxidizedferredoxin -> CO2 + Acetyl-CoA + H+ + Reducedferredoxin  (cytosol)

19. Acetyl-CoA:maltose O-acetyltransferase (rxn01133), EC 2.3.1.79
   Acetyl-CoA + Maltose -> CoA + Acetyl-maltose  (cytosol)

20. Acetyl-CoA:kanamycin-B N6'-acetyltransferase (rxn01379), EC 2.3.1.82
   Acetyl-CoA + Bekanamycin -> CoA + H+ + N6'-Acetylkanamycin-B  (cytosol)

21. Acetyl-CoA:chloramphenicol O3-acetyltransferase (rxn02199), EC 2.3.1.28
   Acetyl-CoA + Chloramphenicol -> CoA + Chloramphenicol 3-acetate  (cytosol)

22. Acetyl-CoA:carbon-dioxide ligase (ADP-forming) (rxn06673), EC 6.4.1.2
   Acetyl-CoA + Carboxybiotin-carboxyl-carrier protein -> Malonyl-CoA + Holo-[carboxylase]  (cytosol)

23. biotin-carboxyl-carrier-protein:carbon-dioxide ligase (ADP-forming) (rxn06672), EC 6.3.4.14
   ATP + H2CO3 + Holo-[carboxylase] <-> ADP + Phosphate + H+ + Carboxybiotin-carboxyl-carrier protein  (cytosol)

24. D-glucose O-acetyltransferase (rxn08607), EC 2.3.1.79
   Acetyl-CoA + D-Glucose -> CoA + 6-Acetyl-D-glucose  (cytosol)

25. Spermidine acetyltransferase (N8) (rxn09265), EC 2.3.1.57
   Acetyl-CoA + Spermidine -> CoA + H+ + N8-Acetylspermidine  (cytosol)

26. Spermidine acetyltransferase (spermine) (rxn09949), EC 2.3.1.57
   2 Acetyl-CoA + Spermine -> 2 CoA + 2 H+ + N1,N12-Diacetylspermine  (cytosol)

27. L-Glutamate:ferredoxin oxidoreductase (transaminating) (rxn05760), EC 1.4.7.1
   2 L-Glutamate + Oxidizedferredoxin <-> 2-Oxoglutarate + L-Glutamine + 2 H+ + Reducedferredoxin  (cytosol)

28. 4-Hydroxy-L-glutamate:2-oxoglutarate aminotransferase (rxn02339), EC 2.6.1.23, 2.6.1.1
   2-Oxoglutarate + 4-Hydroxy-L-glutamate <-> L-Glutamate + 4-Hydroxy-2-oxoglutarate  (cytosol)

29. 10-Formyltetrahydrofolate:L-glutamate ligase (ADP-forming) (rxn01210), EC 6.3.2.12, 6.3.2.17
   ATP + L-Glutamate + 10-Formyltetrahydrofolate -> ADP + Phosphate + H+ + 10-Formyl-THF-L-glutamate  (cytosol)

30. 10-Formyltetrahydrofolyl L-glutamate:L-glutamate gamma-ligase (rxn06882), EC 6.3.2.17
   ATP + L-Glutamate + 10-Formyl-THF-L-glutamate -> ADP + Phosphate + H+ + 10-Formyl-THF-polyglutamate  (cytosol)

31. D-Lysine:2-oxoglutarate aminotransferase (rxn11943), EC 2.6.1.21
   2-Oxoglutarate + D-Lysine <-> L-Glutamate + 2-Oxo-6-aminocaproate  (cytosol)

32. Oxalosuccinate:NADP+ oxidoreductase (decarboxylating) (rxn05794), EC 1.1.1.42
   NADPH + CO2 + 2-Oxoglutarate -> NADP + 2 H+ + Oxalosuccinate  (cytosol)

33. 2-oxoglutarate synthase (rev) (rxn05939), EC 1.2.7.3
   CO2 + H+ + Succinyl-CoA + Reducedferredoxin <-> CoA + 2-Oxoglutarate + Oxidizedferredoxin  (cytosol)

34. rxn11732, EC 1.1.1.95
   NADH + 2-Oxoglutarate + H+ -> NAD + 2-Hydroxyglutarate  (cytosol)

35. Reduced ferredoxin:H+ oxidoreductase (rxn05759), EC 1.12.7.2
   2 Oxidizedferredoxin + H2 -> 2 H+ + 2 Reducedferredoxin  (cytosol)

36. Hydrogen-sulfide:ferredoxin oxidoreductase (rxn05902), EC 1.8.7.1
   7 H+ + Sulfite + 3 Reducedferredoxin -> 3 H2O + H2S + 3 Oxidizedferredoxin  (cytosol)

37. 2-oxobutanoate:ferredoxin 2-oxidoreductase (CoA-propionylating) (rxn05940), EC 1.2.7.1, 1.2.7.2
   CoA + 2-Oxobutyrate + Oxidizedferredoxin <-> CO2 + H+ + Propionyl-CoA + Reducedferredoxin  (cytosol)

38. 3-(indol-3-yl)pyruvate:ferredoxin oxidoreductase (rxn07193), EC 1.2.7.8
   CO2 + H+ + S-2-(Indol-3-yl)acetyl-CoA + Reducedferredoxin -> CoA + Indolepyruvate + Oxidizedferredoxin  (cytosol)

39. Hydrogen-sulfide:ferredoxin oxidoreductase (rxn11987), EC 1.8.7.1
   3 H2O + Selenide + 6 Oxidizedferredoxin <-> 6 H+ + Selenite + 6 Reducedferredoxin  (cytosol)

40. AMP,sulfite:(acceptor) oxidoreductase (rxn03371), EC 1.8.99.2
   AMP + Cytochrome c3+ + Selenite -> 2 H+ + Cytochrome c2+ + Adenylylselenate  (cytosol)

41. AMP,sulfite:(acceptor) oxidoreductase (rxn13994), EC 1.8.99.2
   2 Cytochrome c2+ + Adenylylselenate -> AMP + 2 Cytochrome c3+ + Selenite  (cytosol)

42. ATP:adenylylsulfate 3'-phosphotransferase (rxn03372), EC 2.7.1.25
   ATP + Adenylylselenate <-> ADP + H+ + 3'-Phosphoadenylylselenate  (cytosol)

43. Phosphoenolpyruvate:protein-L-histidine N-pros-phosphotransferase (rxn06200), EC 2.7.3.9
   Pyruvate + H+ + Protein N-pros-phosphohistidine -> Phosphoenolpyruvate + Protein histidine  (cytosol)

44. UTP:pyruvate O2-phosphotransferase (rxn00460), EC 2.7.1.40
   UDP + Phosphoenolpyruvate -> Pyruvate + UTP  (cytosol)

45. PDH2 (rxn10951), EC 1.2.7.1
   CoA + Pyruvate + FMN + H+ -> CO2 + Acetyl-CoA + FMNH2  (cytosol)

46. TMDSf (rxn11007), EC 2.1.1.45
   5-10-Methylenetetrahydrofolate + dUMP + FMNH2 <-> FMN + Tetrahydrofolate + dTMP  (cytosol)

47. 5,6,7,8-Tetrahydrofolate:NAD+ oxidoreductase (rxn00685), EC 1.5.1.3
   NAD + Tetrahydrofolate -> NADH + 3 H+ + Folate  (cytosol)

48. 5,6,7,8-Tetrahydrofolate:NADP+ oxidoreductase (rxn00687), EC 1.5.1.3
   NADP + Tetrahydrofolate -> NADPH + 3 H+ + Folate  (cytosol)

49. Hypothetical enzyme (rxn13147)
   H2O + Pyruvate + Glyceraldehyde3-phosphate -> Phosphate + CO2 + 1-Deoxy-D-xylulose  (cytosol)

50. thiazole synthesis from xylulose (rxn10816)
   L-Tyrosine + L-Cysteine + 1-Deoxy-D-xylulose -> H2O + CO2 + NH3 + Pyruvate + 2 H+ + 4-Methyl-5--2-hydroxyethyl-thiazole + 4-Hydroxy-benzylalcohol  (cytosol)

51. rxn90004, EC 2.7.1.40
   Pyruvate + dCTP <-> Phosphoenolpyruvate + dCDP  (cytosol)

52. ITP:pyruvate O2-phosphotransferase (rxn00517), EC 2.7.1.40
   Phosphoenolpyruvate + IDP -> Pyruvate + ITP  (cytosol)

53. rxn90005, EC 2.7.1.40
   Pyruvate + TTP <-> Phosphoenolpyruvate + dTDP  (cytosol)

54. ITP:D-fructose-6-phosphate 1-phosphotransferase (rxn00557), EC 2.7.1.11
   ITP + D-fructose-6-phosphate -> IDP + D-fructose-1,6-bisphosphate  (cytosol)

55. adentylate kinase (ITP) (rxn08067), EC 2.7.4.3
   AMP + ITP <-> ADP + IDP  (cytosol)

56. ITP:Sedoheptulose 7-phosphate 1-phosphotransferase (rxn01348), EC 2.7.1.11
   ITP + Sedoheptulose7-phosphate -> IDP + Sedoheptulose 1,7-bisphosphate  (cytosol)

57. 4-hydroxy-benzyl-alcohol dehydrogenase (rxn12239)
   NAD + 4-Hydroxy-benzylalcohol <-> NADH + H+ + p-Hydroxybenzaldehyde  (cytosol)

58. UTP:D-fructose-6-phosphate 1-phosphotransferase (rxn00556), EC 2.7.1.11
   UTP + D-fructose-6-phosphate -> UDP + D-fructose-1,6-bisphosphate  (cytosol)

59. UTP:Sedoheptulose 7-phosphate 1-phosphotransferase (rxn01347), EC 2.7.1.11
   UTP + Sedoheptulose7-phosphate -> UDP + Sedoheptulose 1,7-bisphosphate  (cytosol)

60. UDP-N-acetylglucosamine diphosphorylase (rxn09486), EC 2.7.7.23
   UTP + N-Acetyl-D-glucosamine1-phosphate <-> PPi + UDP-N-acetyl-D-galactosamine  (cytosol)

61. UDP-N-acetyl-D-galactosamine pyrophosphohydrolase (periplasm) (rxn09340), EC 3.6.1.45
   H2O + UDP-N-acetyl-D-galactosamine -> UMP + N-Acetyl-D-galactosamine 1-phosphate  (cytosol)

62. UDPMurAc(oyl-L-Ala-D-gamma-Glu-L-Lys-D-Ala-D-Ala):undecaprenyl- (rxn03902), EC 2.7.8.13
   Undecaprenylphosphate + UDP-N-acetylmuramoyl-L-alanyl-D-glutamyl-L-lysyl-D-alanyl-D-alanine <-> UMP + N-acetylmuramoyl-L-alanyl-D-glutamyl-L-lysyl-D-alanyl-D-alanine-diphosphoundecaprenol  (cytosol)

63. UDP-N-acetylglucosamine-N-acetylmuramyl-(pentapeptide)pyrophosphoryl-undecaprenol N-acetylglucosamine transferase (rxn03405), EC 2.4.1.227
   UDP-N-acetylglucosamine + N-acetylmuramoyl-L-alanyl-D-glutamyl-L-lysyl-D-alanyl-D-alanine-diphosphoundecaprenol <-> UDP + Undecaprenyl-diphospho-N-acetylmuramoyl-(N-acetylglucosamine)-L-alanyl-D-glutamyl-L-lysyl-D-alanyl-D-alanine  (cytosol)

64. Undecaprenyl-diphospho-N-acetylmuramoyl-(N-acetylglucosamine)- (rxn03406), EC 6.3.1.2
   ATP + NH3 + Undecaprenyl-diphospho-N-acetylmuramoyl-(N-acetylglucosamine)-L-alanyl-D-glutamyl-L-lysyl-D-alanyl-D-alanine -> ADP + Phosphate + H+ + Undecaprenyl-diphospho-N-acetylmuramoyl-(N-acetylglucosamine)-L-alanyl-D-glutaminyl-L-lysyl-D-alanyl-D-alanine  (cytosol)

65. N-acetyl-D-galactosamine 1-phosphatase (periplasm) (rxn08035), EC 3.1.3.10
   H2O + N-Acetyl-D-galactosamine 1-phosphate -> Phosphate + H+ + N-Acetyl-D-chondrosamine  (cytosol)

66. (S)-2-Aceto-2-hydroxybutanoate pyruvate-lyase (carboxylating) (rxn03194), EC 2.2.1.6
   2-Oxobutyrate + 2-Hydroxyethyl-ThPP -> TPP + 2-Aceto-2-hydroxybutanoate  (cytosol)

67. D-xylulose-5-phosphate:thiamin diphosphate (rxn04676), EC 2.2.1.1, 2.2.1.3
   TPP + D-Xylulose5-phosphate <-> Glyceraldehyde3-phosphate + 2-(1,2-Dihydroxyethyl)-TPP  (cytosol)

68. D-Sedoheptulose-7-phosphate:thiamin diphosphate (rxn04678), EC 2.2.1.1
   TPP + Sedoheptulose7-phosphate <-> ribose-5-phosphate + 2-(1,2-Dihydroxyethyl)-TPP  (cytosol)

69. thiamin diphosphatase, extracellular (rxn09632), EC 3.1.3.2
   2 H2O + TPP -> 2 Phosphate + 2 H+ + Thiamin  (cytosol)

70. CTP:Sedoheptulose 7-phosphate 1-phosphotransferase (rxn01346), EC 2.7.1.11
   CTP + Sedoheptulose7-phosphate -> CDP + Sedoheptulose 1,7-bisphosphate  (cytosol)

71. CTP:N-acylneuraminate cytidylyltransferase (rxn01892), EC 2.7.7.43
   CTP + N-Acylneuraminate -> PPi + CMP-N-acylneuraminate  (cytosol)

72. CDP-diacylglycerol synthetase (n-C12:0) (rxn08306), EC 2.7.7.41
   CTP + 1,2-didodecanoyl-sn-glycerol 3-phosphate <-> PPi + CDP-1,2-didodecanoylglycerol  (cytosol)

73. Phosphatidylglycerol synthase (n-C12:0) (rxn09108), EC 2.7.8.5
   Glycerol-3-phosphate + CDP-1,2-didodecanoylglycerol <-> CMP + Phosphatidylglycerophosphate didodecanoyl  (cytosol)

74. phosphatidylglycerol phosphate phosphatase (n-C14:0) (rxn09101), EC 3.1.3.27
   H2O + Phosphatidylglycerophosphate didodecanoyl -> Phosphate + H+ + Phosphatidylglycerol didodecanoyl  (cytosol)

75. Phospholipase A1 (phosphatidylglycerol, n-C12:0) (periplasm) (rxn09137), EC 3.1.1.32
   H2O + Phosphatidylglycerol didodecanoyl -> H+ + ddca + 2-Acyl-sn-glycero-3-phosphoglycerol dodecanoyl  (cytosol)

76. fatty-acid-CoA ligase (dodecanoate transport via vectoral Co-A coupling) (rxn08449), EC 6.2.1.3
   ATP + CoA + H+ + ddca -> PPi + AMP + Lauroyl-CoA  (cytosol)

77. Lysophospholipase L2 (2-acylglycerophosphoglycerol, n-C12:0) (rxn08845), EC 3.1.1.5
   H2O + 2-Acyl-sn-glycero-3-phosphoglycerol dodecanoyl -> H+ + ddca + Glycerophosphoglycerol  (cytosol)

78. Phospholipase A2 (phosphatidylglycerol, n-C12:0) (periplasm) (rxn09158), EC 3.1.1.4
   H2O + Phosphatidylglycerol didodecanoyl -> H+ + ddca + 1-Acyl-sn-glycero-3-phosphoglycerol dodecanoyl  (cytosol)

79. Lysophospholipase L1 (2-acylglycerophosphoglycerol, n-C12:0) (periplasm) (rxn08810), EC 3.1.1.5
   H2O + 1-Acyl-sn-glycero-3-phosphoglycerol dodecanoyl -> H+ + ddca + Glycerophosphoglycerol  (cytosol)

80. CDP-diacylglycerol synthetase (n-C14:0) (rxn08307), EC 2.7.7.41
   CTP + 1,2-ditetradecanoyl-sn-glycerol 3-phosphate <-> PPi + CDP-1,2-ditetradecanoylglycerol  (cytosol)

81. Phosphatidylglycerol synthase (n-C14:0) (rxn09109), EC 2.7.8.5
   Glycerol-3-phosphate + CDP-1,2-ditetradecanoylglycerol <-> CMP + Phosphatidylglycerophosphate ditetradecanoyl  (cytosol)

82. phosphatidylglycerol phosphate phosphatase (n-C14:0) (rxn09102), EC 3.1.3.27
   H2O + Phosphatidylglycerophosphate ditetradecanoyl -> Phosphate + H+ + Phosphatidylglycerol ditetradecanoyl  (cytosol)

83. Phospholipase A1 (phosphatidylglycerol, n-C14:0) (periplasm) (rxn09138), EC 3.1.1.32
   H2O + Phosphatidylglycerol ditetradecanoyl -> H+ + Myristic acid + 2-Acyl-sn-glycero-3-phosphoglycerol tetradecanoyl  (cytosol)

84. Lysophospholipase L2 (2-acylglycerophosphoglycerol, n-C14:0) (rxn08846), EC 3.1.1.5
   H2O + 2-Acyl-sn-glycero-3-phosphoglycerol tetradecanoyl -> H+ + Glycerophosphoglycerol + Myristic acid  (cytosol)

85. Phospholipase A2 (phosphatidylglycerol, n-C14:0) (periplasm) (rxn09159), EC 3.1.1.4
   H2O + Phosphatidylglycerol ditetradecanoyl -> H+ + Myristic acid + 1-Acyl-sn-glycero-3-phosphoglycerol tetradecanoyl  (cytosol)

86. Lysophospholipase L1 (2-acylglycerophosphoglycerol, n-C14:0) (periplasm) (rxn08811), EC 3.1.1.5
   H2O + 1-Acyl-sn-glycero-3-phosphoglycerol tetradecanoyl -> H+ + Glycerophosphoglycerol + Myristic acid  (cytosol)

87. CDP-diacylglycerol synthetase (n-C14:1) (rxn08308), EC 2.7.7.41
   CTP + 1,2-ditetradec-7-enoyl-sn-glycerol 3-phosphate <-> PPi + CDP-1,2-ditetradec-7-enoylglycerol  (cytosol)

88. Phosphatidylglycerol synthase (n-C14:1) (rxn09110), EC 2.7.8.5
   Glycerol-3-phosphate + CDP-1,2-ditetradec-7-enoylglycerol <-> CMP + Phosphatidylglycerophosphate ditetradec-7-enoyl  (cytosol)

89. phosphatidylglycerol phosphate phosphatase (n-C14:1) (rxn09103), EC 3.1.3.27
   H2O + Phosphatidylglycerophosphate ditetradec-7-enoyl -> Phosphate + H+ + Phosphatidylglycerol ditetradec-7-enoyl  (cytosol)

90. Phospholipase A1 (phosphatidylglycerol, n-C14:1) (periplasm) (rxn09139), EC 3.1.1.32
   H2O + Phosphatidylglycerol ditetradec-7-enoyl -> H+ + tetradecenoate + 2-Acyl-sn-glycero-3-phosphoglycerol tetradec-7-enoyl  (cytosol)

91. fatty-acid-CoA ligase (tetradecenoate transport via vectoral Co-A coupling) (rxn08451), EC 6.2.1.3
   ATP + CoA + H+ + tetradecenoate -> PPi + AMP + Tetradecenoyl-CoA  (cytosol)

92. Lysophospholipase L2 (2-acylglycerophosphoglycerol, n-C14:1) (rxn08847), EC 3.1.1.5
   H2O + 2-Acyl-sn-glycero-3-phosphoglycerol tetradec-7-enoyl -> H+ + Glycerophosphoglycerol + tetradecenoate  (cytosol)

93. Phospholipase A2 (phosphatidylglycerol, n-C14:1) (periplasm) (rxn09160), EC 3.1.1.4
   H2O + Phosphatidylglycerol ditetradec-7-enoyl -> H+ + tetradecenoate + 1-Acyl-sn-glycero-3-phosphoglycerol tetradec-7-enoyl  (cytosol)

94. Lysophospholipase L1 (2-acylglycerophosphoglycerol, n-C14:1) (periplasm) (rxn08812), EC 3.1.1.5
   H2O + 1-Acyl-sn-glycero-3-phosphoglycerol tetradec-7-enoyl -> H+ + Glycerophosphoglycerol + tetradecenoate  (cytosol)

95. CDP-diacylglycerol synthetase (n-C16:0) (rxn08309), EC 2.7.7.41
   CTP + 1,2-dihexadecanoyl-sn-glycerol 3-phosphate <-> PPi + CDP-1,2-dihexadecanoylglycerol  (cytosol)

96. Phosphatidylglycerol synthase (n-C16:0) (rxn09111), EC 2.7.8.5
   Glycerol-3-phosphate + CDP-1,2-dihexadecanoylglycerol -> CMP + Phosphatidylglycerophosphate dihexadecanoyl  (cytosol)

97. phosphatidylglycerol phosphate phosphatase (n-C16:0) (rxn09104), EC 3.1.3.27
   H2O + Phosphatidylglycerophosphate dihexadecanoyl -> Phosphate + H+ + Phosphatidylglycerol dihexadecanoyl  (cytosol)

98. Phospholipase A1 (phosphatidylglycerol, n-C16:0) (periplasm) (rxn09140), EC 3.1.1.32
   H2O + Phosphatidylglycerol dihexadecanoyl -> H+ + Palmitate + 2-Acyl-sn-glycero-3-phosphoglycerol hexadecanoyl  (cytosol)

99. Lysophospholipase L2 (2-acylglycerophosphoglycerol, n-C16:0) (rxn08848), EC 3.1.1.5
   H2O + 2-Acyl-sn-glycero-3-phosphoglycerol hexadecanoyl -> H+ + Palmitate + Glycerophosphoglycerol  (cytosol)

100. Phospholipase A2 (phosphatidylglycerol, n-C16:0) (periplasm) (rxn09161), EC 3.1.1.4
   H2O + Phosphatidylglycerol dihexadecanoyl -> H+ + Palmitate + 1-Acyl-sn-glycero-3-phosphoglycerol hexadecanoyl  (cytosol)

101. Lysophospholipase L1 (2-acylglycerophosphoglycerol, n-C16:0) (periplasm) (rxn08813), EC 3.1.1.5
   H2O + 1-Acyl-sn-glycero-3-phosphoglycerol hexadecanoyl -> H+ + Palmitate + Glycerophosphoglycerol  (cytosol)

102. CDP-diacylglycerol synthetase (n-C16:1) (rxn08310), EC 2.7.7.41
   CTP + 1,2-dihexadec-9-enoyl-sn-glycerol 3-phosphate <-> PPi + CDP-1,2-dihexadec-9-enoylglycerol  (cytosol)

103. Phosphatidylglycerol synthase (n-C16:1) (rxn09112), EC 2.7.8.5
   Glycerol-3-phosphate + CDP-1,2-dihexadec-9-enoylglycerol <-> CMP + Phosphatidylglycerophosphate dihexadec-9-enoyl  (cytosol)

104. phosphatidylglycerol phosphate phosphatase (n-C16:1) (rxn09105), EC 3.1.3.27
   H2O + Phosphatidylglycerophosphate dihexadec-9-enoyl -> Phosphate + H+ + Phosphatidylglycerol dihexadec-9-enoyl  (cytosol)

105. Phospholipase A1 (phosphatidylglycerol, n-C16:1) (periplasm) (rxn09141), EC 3.1.1.32
   H2O + Phosphatidylglycerol dihexadec-9-enoyl -> H+ + hexadecenoate + 2-Acyl-sn-glycero-3-phosphoglycerol hexadec-9-enoyl  (cytosol)

106. fatty-acid-CoA ligase (hexadecenoate transport via vectoral Co-A coupling) (rxn08453), EC 6.2.1.3
   ATP + CoA + H+ + hexadecenoate -> PPi + AMP + Hexadecenoyl-CoA  (cytosol)

107. Lysophospholipase L2 (2-acylglycerophosphoglycerol, n-C16:1) (rxn08849), EC 3.1.1.5
   H2O + 2-Acyl-sn-glycero-3-phosphoglycerol hexadec-9-enoyl -> H+ + Glycerophosphoglycerol + hexadecenoate  (cytosol)

108. Phospholipase A2 (phosphatidylglycerol, n-C16:1) (periplasm) (rxn09162), EC 3.1.1.4
   H2O + Phosphatidylglycerol dihexadec-9-enoyl -> H+ + hexadecenoate + 1-Acyl-sn-glycero-3-phosphoglycerol hexadec-9-enoyl  (cytosol)

109. Lysophospholipase L1 (2-acylglycerophosphoglycerol, n-C16:1) (periplasm) (rxn08814), EC 3.1.1.5
   H2O + 1-Acyl-sn-glycero-3-phosphoglycerol hexadec-9-enoyl -> H+ + Glycerophosphoglycerol + hexadecenoate  (cytosol)

110. CDP-diacylglycerol synthetase (n-C18:0) (rxn08311), EC 2.7.7.41
   CTP + 1,2-dioctadecanoyl-sn-glycerol 3-phosphate <-> PPi + CDP-1,2-dioctadecanoylglycerol  (cytosol)

111. Phosphatidylglycerol synthase (n-C18:0) (rxn09113), EC 2.7.8.5
   Glycerol-3-phosphate + CDP-1,2-dioctadecanoylglycerol <-> CMP + Phosphatidylglycerophosphate dioctadecanoyl  (cytosol)

112. phosphatidylglycerol phosphate phosphatase (n-C18:0) (rxn09106), EC 3.1.3.27
   H2O + Phosphatidylglycerophosphate dioctadecanoyl -> Phosphate + H+ + Phosphatidylglycerol dioctadecanoyl  (cytosol)

113. Phospholipase A1 (phosphatidylglycerol, n-C18:0) (periplasm) (rxn09142), EC 3.1.1.32
   H2O + Phosphatidylglycerol dioctadecanoyl -> H+ + ocdca + 2-Acyl-sn-glycero-3-phosphoglycerol octadecanoyl  (cytosol)

114. fatty-acid-CoA ligase (octadecanoate transport via vectoral Co-A coupling) (rxn08454), EC 6.2.1.3
   ATP + CoA + H+ + ocdca -> PPi + AMP + strcoa  (cytosol)

115. G3POA_BS (rxn05269), EC 2.3.1.15
   Glycerol-3-phosphate + 0.1 Palmitoyl-CoA + 0.03 strcoa + 0.03 Myristoyl-CoA + 0.07 fa11coa + 0.17 fa12coa + 0.01 fa1coa + 0.2 fa3coa + 0.34 fa4coa + 0.05 fa6coa <-> CoA + 0.01 1ag3p_BS  (cytosol)

116. glycerol-3-phosphate O-acyltransferase (rxn10410), EC 2.3.1.15
   Glycerol-3-phosphate + 0.1 Palmitoyl-CoA + 0.03 strcoa + 0.03 Myristoyl-CoA + 0.07 Iso-C17:0 CoA + 0.17 Anteiso-C17:0 CoA + 0.01 Iso-C14:0 CoA + 0.2 Iso-C15:0 CoA + 0.34 Anteiso-C15:0 CoA + 0.05 Iso-C16:0 CoA <-> CoA + 0.01 1ag3p_BS  (cytosol)

117. stearoyl-1-acylglycerol-3-phosphate O-acyltransferase (rxn10213), EC 2.3.1.51
   strcoa + 1-octadecanoyl-sn-glycerol 3-phosphate -> CoA + 1,2-dioctadecanoyl-sn-glycerol 3-phosphate  (cytosol)

118. Phosphatidate phosphatase (n-C18:0) (rxn09067), EC 3.1.3.4
   H2O + 1,2-dioctadecanoyl-sn-glycerol 3-phosphate -> Phosphate + H+ + 1,2-Diacyl-sn-glycerol dioctadecanoyl  (cytosol)

119. diacylglycerol kinase (n-C18:0) (rxn08299), EC 2.7.1.107
   ATP + 1,2-Diacyl-sn-glycerol dioctadecanoyl -> ADP + 1,2-dioctadecanoyl-sn-glycerol 3-phosphate  (cytosol)

120. Phospholipase A1 (phosphatidate, n-C18:0) (periplasm) (rxn09128), EC 3.1.1.32
   H2O + 1,2-dioctadecanoyl-sn-glycerol 3-phosphate -> H+ + ocdca + 2-octadecanoyl-sn-glycerol 3-phosphate  (cytosol)

121. Phospholipase A2 (phosphatidylethanolamine, n-C18:0) (periplasm) (rxn09156), EC 3.1.1.4
   H2O + phosphatidylethanolamine dioctadecanoyl <-> 3 H+ + ocdca + L-2-Lysophosphatidylethanolamine  (cytosol)

122. Lysophospholipase L1 (2-acylglycerophosphoethanolamine, n-C18:0) (periplasm) (rxn08808), EC 3.1.1.5
   H2O + H+ + L-2-Lysophosphatidylethanolamine -> Glycerophosphoethanolamine + ocdca  (cytosol)

123. Lysophospholipase L1 (2-acylglycerophosphoethanolamine, n-C18:1) (periplasm) (rxn08809), EC 3.1.1.5
   H2O + L-2-Lysophosphatidylethanolamine -> H+ + Glycerophosphoethanolamine + octadecenoate  (cytosol)

124. fatty-acid-CoA ligase (octadecenoate transport via vectoral Co-A coupling) (rxn08455), EC 6.2.1.3
   ATP + CoA + H+ + octadecenoate -> PPi + AMP + Octadecenoyl-CoA  (cytosol)

125. Lysophospholipase L2 (2-acylglycerophosphotidate, n-C18:0) (rxn08822), EC 3.1.1.5
   H2O + 2-octadecanoyl-sn-glycerol 3-phosphate -> H+ + Glycerol-3-phosphate + ocdca  (cytosol)

126. glycerol-3-phosphate acyltransferase (C12:0) (rxn08546), EC 2.3.1.15
   Glycerol-3-phosphate + Dodecanoyl-ACP -> ACP + 1-dodecanoyl-sn-glycerol 3-phosphate  (cytosol)

127. tetradecanoyl-ACP:[acyl-carrier-protein] transferase (rxn05457), EC 2.3.1.1
   CoA + Myristoyl-ACP <-> Myristoyl-CoA + ACP  (cytosol)

128. myristoyl-glycerol-3-phosphate O-acyltransferase (rxn10203), EC 2.3.1.15
   Glycerol-3-phosphate + Myristoyl-CoA -> CoA + 1-tetradecanoyl-sn-glycerol 3-phosphate  (cytosol)

129. 1-tetradecanoyl-sn-glycerol 3-phosphate O-acyltransferase (n-C14:0) (rxn08084), EC 2.3.1.51
   Myristoyl-ACP + 1-tetradecanoyl-sn-glycerol 3-phosphate -> ACP + 1,2-ditetradecanoyl-sn-glycerol 3-phosphate  (cytosol)

130. 1-tetradec-7-enoyl-sn-glycerol 3-phosphate O-acyltransferase (n-C14:1) (rxn08085), EC 2.3.1.51
   Tetradecenoyl-ACP + 1-tetradec-7-enoyl-sn-glycerol 3-phosphate <-> ACP + 1,2-ditetradec-7-enoyl-sn-glycerol 3-phosphate  (cytosol)

131. 1-octadec-7-enoyl-sn-glycerol 3-phosphate O-acyltransferase (n-C18:1) (rxn08089), EC 2.3.1.51
   Octadecenoyl-ACP + 1-octadec-11-enoyl-sn-glycerol 3-phosphate <-> ACP + 1,2-dioctadec-11-enoyl-sn-glycerol 3-phosphate  (cytosol)

132. glycerol-3-phosphate acyltransferase (C14:1) (rxn08548), EC 2.3.1.15
   Glycerol-3-phosphate + Tetradecenoyl-ACP <-> ACP + 1-tetradec-7-enoyl-sn-glycerol 3-phosphate  (cytosol)

133. glycerol-3-phosphate acyltransferase (C18:1) (rxn08552), EC 2.3.1.15
   Glycerol-3-phosphate + Octadecenoyl-ACP <-> ACP + 1-octadec-11-enoyl-sn-glycerol 3-phosphate  (cytosol)

134. Lysophospholipase L1 (2-acylglycerophosphotidate, n-C18:1) (periplasm) (rxn08802), EC 3.1.1.5
   H2O + 1-octadec-11-enoyl-sn-glycerol 3-phosphate -> H+ + Glycerol-3-phosphate + octadecenoate  (cytosol)

135. glycerol-3-phosphate acyltransferase (C14:0) (rxn08547), EC 2.3.1.15
   Glycerol-3-phosphate + Myristoyl-ACP -> ACP + 1-tetradecanoyl-sn-glycerol 3-phosphate  (cytosol)

136. Lysophospholipase L1 (2-acylglycerophosphotidate, n-C14:0) (periplasm) (rxn08797), EC 3.1.1.5
   H2O + 1-tetradecanoyl-sn-glycerol 3-phosphate -> H+ + Glycerol-3-phosphate + Myristic acid  (cytosol)

137. glycerol-3-phosphate acyltransferase (C16:0) (rxn08549), EC 2.3.1.15
   Glycerol-3-phosphate + Palmitoyl-ACP -> ACP + 1-hexadecanoyl-sn-glycerol 3-phosphate  (cytosol)

138. 1-hexadecanoyl-sn-glycerol 3-phosphate O-acyltransferase (n-C16:0) (rxn08086), EC 2.3.1.51
   Palmitoyl-ACP + 1-hexadecanoyl-sn-glycerol 3-phosphate -> ACP + 1,2-dihexadecanoyl-sn-glycerol 3-phosphate  (cytosol)

139. Phosphatidate phosphatase (n-C16:0) (rxn09065), EC 3.1.3.4
   H2O + 1,2-dihexadecanoyl-sn-glycerol 3-phosphate -> Phosphate + H+ + 1,2-Diacyl-sn-glycerol dihexadecanoyl  (cytosol)

140. diacylglycerol kinase (n-C16:0) (rxn08297), EC 2.7.1.107
   ATP + 1,2-Diacyl-sn-glycerol dihexadecanoyl -> ADP + 1,2-dihexadecanoyl-sn-glycerol 3-phosphate  (cytosol)

141. Phospholipase A1 (phosphatidate, n-C16:0) (periplasm) (rxn09126), EC 3.1.1.32
   H2O + 1,2-dihexadecanoyl-sn-glycerol 3-phosphate -> H+ + Palmitate + 2-hexadecanoyl-sn-glycerol 3-phosphate  (cytosol)

142. Lysophospholipase L2 (2-acylglycerophosphotidate, n-C16:0) (rxn08820), EC 3.1.1.5
   H2O + 2-hexadecanoyl-sn-glycerol 3-phosphate -> H+ + Glycerol-3-phosphate + Palmitate  (cytosol)

143. glycerol-3-phosphate acyltransferase (C16:1) (rxn08550), EC 2.3.1.15
   Glycerol-3-phosphate + Hexadecenoyl-ACP -> ACP + 1-hexadec-9-enoyl-sn-glycerol 3-phosphate  (cytosol)

144. 1-hexadec-7-enoyl-sn-glycerol 3-phosphate O-acyltransferase (n-C16:1) (rxn08087), EC 2.3.1.51
   Hexadecenoyl-ACP + 1-hexadec-9-enoyl-sn-glycerol 3-phosphate -> ACP + 1,2-dihexadec-9-enoyl-sn-glycerol 3-phosphate  (cytosol)

145. Phosphatidate phosphatase (n-C16:1) (rxn09066), EC 3.1.3.4
   H2O + 1,2-dihexadec-9-enoyl-sn-glycerol 3-phosphate -> Phosphate + H+ + 1,2-Diacyl-sn-glycerol dihexadec-9-enoyl  (cytosol)

146. diacylglycerol kinase (n-C16:1) (rxn08298), EC 2.7.1.107
   ATP + 1,2-Diacyl-sn-glycerol dihexadec-9-enoyl -> ADP + 1,2-dihexadec-9-enoyl-sn-glycerol 3-phosphate  (cytosol)

147. Phospholipase A1 (phosphatidate, n-C16:1) (periplasm) (rxn09127), EC 3.1.1.32
   H2O + 1,2-dihexadec-9-enoyl-sn-glycerol 3-phosphate -> H+ + hexadecenoate + 2-hexadec-9-enoyl-sn-glycerol 3-phosphate  (cytosol)

148. Lysophospholipase L2 (2-acylglycerophosphotidate, n-C16:1) (rxn08821), EC 3.1.1.5
   H2O + 2-hexadec-9-enoyl-sn-glycerol 3-phosphate -> H+ + Glycerol-3-phosphate + hexadecenoate  (cytosol)

149. glycerol-3-phosphate acyltransferase (C18:0) (rxn08551), EC 2.3.1.15
   Glycerol-3-phosphate + Octadecanoyl-ACP -> ACP + 1-octadecanoyl-sn-glycerol 3-phosphate  (cytosol)

150. 1-octadecanoyl-sn-glycerol 3-phosphate O-acyltransferase (n-C18:0) (rxn08088), EC 2.3.1.51
   Octadecanoyl-ACP + 1-octadecanoyl-sn-glycerol 3-phosphate -> ACP + 1,2-dioctadecanoyl-sn-glycerol 3-phosphate  (cytosol)

151. Phospholipase A2 (phosphatidate, n-C18:0) (periplasm) (rxn09149), EC 3.1.1.4
   H2O + 1,2-dioctadecanoyl-sn-glycerol 3-phosphate -> H+ + ocdca + 1-octadecanoyl-sn-glycerol 3-phosphate  (cytosol)

152. Lysophospholipase L1 (2-acylglycerophosphotidate, n-C18:0) (periplasm) (rxn08801), EC 3.1.1.5
   H2O + 1-octadecanoyl-sn-glycerol 3-phosphate -> H+ + Glycerol-3-phosphate + ocdca  (cytosol)

153. Phosphatidylglycerol synthase (n-C18:1) (rxn09114), EC 2.7.8.5
   Glycerol-3-phosphate + CDP-1,2-dioctadec-11-enoylglycerol <-> CMP + Phosphatidylglycerophosphate dioctadec-11-enoyl  (cytosol)

154. phosphatidylglycerol phosphate phosphatase (n-C18:1) (rxn09107), EC 3.1.3.27
   H2O + Phosphatidylglycerophosphate dioctadec-11-enoyl -> Phosphate + H+ + Phosphatidylglycerol dioctadec-11-enoyl  (cytosol)

155. Phospholipase A1 (phosphatidylglycerol, n-C18:1) (periplasm) (rxn09143), EC 3.1.1.32
   H2O + Phosphatidylglycerol dioctadec-11-enoyl -> H+ + octadecenoate + 2-Acyl-sn-glycero-3-phosphoglycerol octadec-11-enoyl  (cytosol)

156. Lysophospholipase L2 (2-acylglycerophosphoglycerol, n-C18:1) (rxn08851), EC 3.1.1.5
   H2O + 2-Acyl-sn-glycero-3-phosphoglycerol octadec-11-enoyl -> H+ + Glycerophosphoglycerol + octadecenoate  (cytosol)

157. Phospholipase A2 (phosphatidylglycerol, n-C18:1) (periplasm) (rxn09164), EC 3.1.1.4
   H2O + Phosphatidylglycerol dioctadec-11-enoyl -> H+ + octadecenoate + 1-Acyl-sn-glycero-3-phosphoglycerol octadec-11-enoyl  (cytosol)

158. Lysophospholipase L1 (2-acylglycerophosphoglycerol, n-C18:1) (periplasm) (rxn08816), EC 3.1.1.5
   H2O + 1-Acyl-sn-glycero-3-phosphoglycerol octadec-11-enoyl -> H+ + Glycerophosphoglycerol + octadecenoate  (cytosol)

159. palmitoyl-glycerol-3-phosphate O-acyltransferase (rxn10202), EC 2.3.1.15
   Glycerol-3-phosphate + Palmitoyl-CoA -> CoA + 1-hexadecanoyl-sn-glycerol 3-phosphate  (cytosol)

160. Lysophospholipase L1 (2-acylglycerophosphotidate, n-C16:0) (periplasm) (rxn08799), EC 3.1.1.5
   H2O + 1-hexadecanoyl-sn-glycerol 3-phosphate -> H+ + Glycerol-3-phosphate + Palmitate  (cytosol)

161. isoheptadecanoyl-glycerol-3-phosphate O-acyltransferase (rxn10205), EC 2.3.1.15
   Glycerol-3-phosphate + fa11coa -> CoA + 1-isoheptadecanoyl-sn-glycerol 3-phosphate  (cytosol)

162. isoheptadecanoyl-1-acylglycerol-3-phosphate O-acyltransferase (rxn10214), EC 2.3.1.51
   fa11coa + 1-isoheptadecanoyl-sn-glycerol 3-phosphate -> CoA + 1,2-diisoheptadecanoyl-sn-glycerol 3-phosphate  (cytosol)

163. isoheptadecanoyl-phosphatidate cytidylyltransferase (rxn10220), EC 2.7.7.41
   CTP + 1,2-diisoheptadecanoyl-sn-glycerol 3-phosphate <-> PPi + CDP-1,2-diisoheptadecanoylglycerol  (cytosol)

164. isoheptadecanoyl-CDPdiacylglycerol:sn-glycerol-3-phosphate 3-phosphatidyltransferase (rxn10259), EC 2.7.8.5
   Glycerol-3-phosphate + CDP-1,2-diisoheptadecanoylglycerol -> CMP + Diisoheptadecanoylphosphatidylglycerophosphate  (cytosol)

165. isoheptadecanoyl-Phosphatidylglycerophosphate phosphohydrolase (rxn10265), EC 3.1.3.27
   H2O + Diisoheptadecanoylphosphatidylglycerophosphate -> Phosphate + H+ + Diisoheptadecanoylphosphatidylglycerol  (cytosol)

166. isoheptadecanoyl-phosphatidic acid phosphatase (rxn10238), EC 3.1.3.4
   H2O + 1,2-diisoheptadecanoyl-sn-glycerol 3-phosphate -> Phosphate + H+ + 1,2-Diisoheptadecanoyl-sn-glycerol  (cytosol)